Coenzyme A biosynthesis in Velazquezella soli

Class: Cofactor biosynthesis. Proteins placed by automatic annotation (unreviewed entries).

Sub-pathway: CoA from (R)-pantothenate
Step 1 of 5: pantothenate kinase (EC 2.7.1.33). Genes: coaA (F4695_003705, A0A7X0MTC8)
  (R)-pantothenate + ATP = (R)-4'-phosphopantothenate + ADP + H(+) [RHEA:16373]
Step 3 of 5: phosphopantothenoylcysteine decarboxylase (EC 4.1.1.36); phosphopantothenate--cysteine ligase (CTP) (EC 6.3.2.5). Genes: coaBC (F4695_001301, A0A7X0JIV3)
  N-[(R)-4-phosphopantothenoyl]-L-cysteine + H(+) = (R)-4'-phosphopantetheine + CO2 [RHEA:16793]
  (R)-4'-phosphopantothenate + L-cysteine + CTP = N-[(R)-4-phosphopantothenoyl]-L-cysteine + CMP + diphosphate + H(+) [RHEA:19397]
Step 4 of 5: pantetheine-phosphate adenylyltransferase (EC 2.7.7.3). Genes: coaD (F4695_000013, A0A7X0JGA3)
  (R)-4'-phosphopantetheine + ATP + H(+) = 3'-dephospho-CoA + diphosphate [RHEA:19801]
Step 5 of 5: dephospho-CoA kinase (EC 2.7.1.24). Genes: coaE (F4695_003740, A0A7X0JMI9)
  3'-dephospho-CoA + ATP = ADP + CoA + H(+) [RHEA:18245]
